Regulon: Pavir.2NG391000 targets
Species: Panicum virgatum
Database: PlantRegMap

Genes with the motif in their promoter (852):
Pavir.2KG425500, Pavir.5NG344100, Pavir.5KG323900, Pavir.5NG497000, Pavir.1NG335200, Pavir.4KG294200, Pavir.9KG489300, Pavir.J695600, Pavir.3NG078300, Pavir.9NG417900, Pavir.8NG246100, Pavir.7KG096800, Pavir.6NG025000, Pavir.6KG255700, Pavir.1NG302600, Pavir.9NG422200, Pavir.5NG600800, Pavir.2NG269400, Pavir.2NG610300, Pavir.2NG273800, Pavir.1NG366900, Pavir.4KG226300, Pavir.2KG580500, Pavir.5NG645700, Pavir.6KG143800,
Pavir.6KG301400, Pavir.1NG024400, Pavir.5KG074200, Pavir.9KG153300, Pavir.8NG124500, Pavir.1NG523700, Pavir.5NG626300, Pavir.9KG033200, Pavir.9NG676600, Pavir.8KG230400, Pavir.3KG221500, Pavir.9NG589500, Pavir.2KG079100, Pavir.J461600, Pavir.2KG275700, Pavir.8NG342300, Pavir.J427100, Pavir.9NG032000, Pavir.5KG457300, Pavir.1NG328500, Pavir.8KG112500, Pavir.3KG115900, Pavir.9KG036400, Pavir.2NG272000, Pavir.4KG067500,
Pavir.9NG179300, Pavir.2NG135300, Pavir.2NG292900, Pavir.8KG157700, Pavir.1NG405400, Pavir.J701300, Pavir.5KG533200, Pavir.9KG536400, Pavir.5KG039800, Pavir.2KG333200, Pavir.8KG155600, Pavir.9KG382200, Pavir.8KG331300, Pavir.2KG104800, Pavir.5KG313600, Pavir.7NG127600, Pavir.J089400, Pavir.4NG264900, Pavir.7NG419500, Pavir.2KG341500, Pavir.3NG029400, Pavir.9KG004000, Pavir.6KG274700, Pavir.5KG062300, Pavir.3KG051200,
Pavir.2NG545500, Pavir.9KG055000, Pavir.5KG234400, Pavir.6KG053100, Pavir.9NG370700, Pavir.J020800, Pavir.9KG165600, Pavir.7NG101400, Pavir.1NG282900, Pavir.4KG343000, Pavir.3NG267900, Pavir.J338700, Pavir.8NG010300, Pavir.5KG258600, Pavir.5KG142200, Pavir.1KG043300, Pavir.9KG280400, Pavir.2NG189800, Pavir.6KG247400, Pavir.5KG621900, Pavir.9NG351600, Pavir.9KG642500, Pavir.2KG164900, Pavir.2NG062800, Pavir.J549100,
Pavir.6NG294700, Pavir.8NG140200, Pavir.2NG479200, Pavir.6KG360400, Pavir.J645100, Pavir.7NG304100, Pavir.9NG297000, Pavir.7NG038500, Pavir.2NG181200, Pavir.7KG427700, Pavir.6KG334200, Pavir.7KG131500, Pavir.1NG557900, Pavir.9NG625700, Pavir.3KG507400, Pavir.2KG316100, Pavir.5KG419900, Pavir.8NG185400, Pavir.1NG193100, Pavir.9NG112700, Pavir.J189200, Pavir.9KG446000, Pavir.9NG843600, Pavir.7KG104100, Pavir.5KG052900,
Pavir.2KG104600, Pavir.4NG219100, Pavir.5KG560700, Pavir.9NG135900, Pavir.2KG418700, Pavir.5NG569600, Pavir.9NG440500, Pavir.3NG303300, Pavir.7NG091900, Pavir.8KG305000, Pavir.5KG696700, Pavir.6NG201900, Pavir.2KG210600, Pavir.4KG299900, Pavir.9NG429300, Pavir.9KG351000, Pavir.3NG098000, Pavir.9NG126200, Pavir.9NG276900, Pavir.4KG403700, Pavir.2KG559900, Pavir.9NG175800, Pavir.J064800, Pavir.1KG015300, Pavir.9KG139700,
Pavir.6KG411600, Pavir.2NG322200, Pavir.2KG396000, Pavir.6KG291200, Pavir.9KG546400, Pavir.5KG750900, Pavir.2NG000200, Pavir.J252000, Pavir.3NG258800, Pavir.5NG641700, Pavir.5KG000700, Pavir.2KG541900, Pavir.9NG171600, Pavir.1KG032700, Pavir.2KG024600, Pavir.4KG261200, Pavir.J089700, Pavir.7KG135900, Pavir.J635700, Pavir.3KG325700, Pavir.1NG206600, Pavir.3KG370400, Pavir.1KG126200, Pavir.7NG373500, Pavir.7NG101300,
Pavir.9NG123100, Pavir.9NG346500, Pavir.5KG774400, Pavir.8NG355400, Pavir.8KG171100, Pavir.2NG197500, Pavir.6KG255500, Pavir.9KG404500, Pavir.9NG831900, Pavir.7NG137500, Pavir.5NG212700, Pavir.3NG309200, Pavir.2NG093500, Pavir.6NG001000, Pavir.3KG487900, Pavir.6KG014700, Pavir.2KG079600, Pavir.1KG272400, Pavir.2KG221200, Pavir.3KG111300, Pavir.5KG172900, Pavir.1KG012100, Pavir.2KG201000, Pavir.J669900, Pavir.7NG083900,
Pavir.9KG105900, Pavir.9KG618800, Pavir.1NG257700, Pavir.1KG347500, Pavir.5KG467800, Pavir.9KG511400, Pavir.4NG273200, Pavir.1NG099700, Pavir.J494600, Pavir.3KG174700, Pavir.4NG204500, Pavir.J260500, Pavir.5NG289400, Pavir.6KG306700, Pavir.3KG312500, Pavir.7NG254500, Pavir.3NG107500, Pavir.2NG085400, Pavir.9KG295800, Pavir.4KG068300, Pavir.1KG368000, Pavir.7NG407500, Pavir.3NG013400, Pavir.5NG005400, Pavir.1NG108000,
Pavir.4NG136900, Pavir.6KG152400, Pavir.6NG199600, Pavir.3NG297700, Pavir.7KG270900, Pavir.3KG379800, Pavir.3KG232000, Pavir.9KG102000, Pavir.4KG367600, Pavir.2NG497200, Pavir.1KG180800, Pavir.5KG541700, Pavir.8KG346100, Pavir.5KG638000, Pavir.5NG343300, Pavir.5NG595200, Pavir.5NG461300, Pavir.9KG503300, Pavir.3NG023600, Pavir.5KG088400, Pavir.3KG161300, Pavir.2NG107600, Pavir.1KG438200, Pavir.9NG847300, Pavir.2NG249200,
Pavir.1NG360700, Pavir.8KG299200, Pavir.7NG096800, Pavir.J674500, Pavir.J451900, Pavir.9KG199600, Pavir.9NG797600, Pavir.5NG062200, Pavir.6NG282000, Pavir.8KG020900, Pavir.2KG399900, Pavir.2NG115800, Pavir.5KG698900, Pavir.1KG143900, Pavir.3KG437000, Pavir.6KG078000, Pavir.8NG080300, Pavir.7NG385600, Pavir.1NG452600, Pavir.9KG654100, Pavir.5KG762500, Pavir.8NG241000, Pavir.5KG545600, Pavir.1NG162000, Pavir.7NG194100,
Pavir.4NG105000, Pavir.1KG125200, Pavir.5KG150600, Pavir.7KG069100, Pavir.1NG328700, Pavir.1KG367200, Pavir.9NG467900, Pavir.9KG631300, Pavir.2NG113500, Pavir.8KG313500, Pavir.J405300, Pavir.5KG757700, Pavir.6KG099500, Pavir.J312200, Pavir.7NG070000, Pavir.9NG475000, Pavir.9NG509500, Pavir.4KG135100, Pavir.9NG482000, Pavir.7KG111500, Pavir.9KG561900, Pavir.1NG070600, Pavir.8NG119400, Pavir.1NG162100, Pavir.1KG103300,
Pavir.9KG172600, Pavir.7NG014900, Pavir.7NG433400, Pavir.9NG468700, Pavir.5NG342800, Pavir.7KG395800, Pavir.8KG179200, Pavir.1NG275000, Pavir.4KG106800, Pavir.1NG144400, Pavir.2NG475800, Pavir.9NG820300, Pavir.9KG538300, Pavir.7KG246600, Pavir.6KG299200, Pavir.8KG159100, Pavir.7NG045400, Pavir.2NG143800, Pavir.8KG389900, Pavir.2KG111600, Pavir.3KG045100, Pavir.2KG186200, Pavir.4KG124700, Pavir.9KG636600, Pavir.2KG072400,
Pavir.J683700, Pavir.9NG660900, Pavir.2KG195200, Pavir.1KG375600, Pavir.2NG537400, Pavir.2NG459500, Pavir.3NG155900, Pavir.8KG085100, Pavir.2KG048900, Pavir.4NG278700, Pavir.9KG322100, Pavir.5KG101200, Pavir.8KG139000, Pavir.5KG529200, Pavir.3KG362600, Pavir.8KG104900, Pavir.6KG198100, Pavir.1NG209600, Pavir.5KG318000, Pavir.9NG683600, Pavir.2NG201500, Pavir.6KG400600, Pavir.5NG437800, Pavir.4KG161700, Pavir.6KG190800,
Pavir.5KG101400, Pavir.5KG605200, Pavir.2NG028900, Pavir.5KG186800, Pavir.6NG142000, Pavir.J416400, Pavir.1KG012000, Pavir.7NG174300, Pavir.2KG223100, Pavir.1NG136400, Pavir.1NG517300, Pavir.6NG032600, Pavir.9NG157500, Pavir.3KG255300, Pavir.7NG186500, Pavir.9NG568600, Pavir.6NG014600, Pavir.2KG339000, Pavir.3KG022600, Pavir.8KG320400, Pavir.3KG356500, Pavir.6NG162900, Pavir.9KG253200, Pavir.7NG251800, Pavir.9KG256800,
Pavir.4KG125900, Pavir.1KG463100, Pavir.6KG023100, Pavir.J170700, Pavir.2NG497100, Pavir.9KG297700, Pavir.3NG194300, Pavir.7NG055200, Pavir.1KG015700, Pavir.7KG424000, Pavir.1NG421400, Pavir.2KG077500, Pavir.4KG355700, Pavir.3NG094600, Pavir.3KG390000, Pavir.2KG230300, Pavir.2KG356800, Pavir.2NG117800, Pavir.6KG214100, Pavir.9KG173500, Pavir.2NG197600, Pavir.5NG574200, Pavir.5KG409600, Pavir.5NG641100, Pavir.6KG146700,
Pavir.2KG469400, Pavir.4KG259900, Pavir.1KG009500, Pavir.9KG403700, Pavir.7KG317500, Pavir.6KG348000, Pavir.4KG342800, Pavir.7NG107800, Pavir.2NG108200, Pavir.7KG086400, Pavir.2NG444700, Pavir.3KG474300, Pavir.2KG545300, Pavir.9KG130500, Pavir.2KG361300, Pavir.3KG314300, Pavir.J069600, Pavir.7KG125900, Pavir.2KG095600, Pavir.8NG067100, Pavir.J613500, Pavir.6NG099200, Pavir.5NG479700, Pavir.J045900, Pavir.9NG380800,
Pavir.2NG539700, Pavir.7NG439100, Pavir.2NG601000, Pavir.3KG217800, Pavir.1KG015400, Pavir.6KG003200, Pavir.6KG034700, Pavir.J294400, Pavir.7KG072700, Pavir.J452500, Pavir.6KG359600, Pavir.6NG194800, Pavir.5KG322000, Pavir.2NG350100, Pavir.9KG142000, Pavir.1KG265200, Pavir.5NG447600, Pavir.1NG076100, Pavir.3NG052900, Pavir.8KG226900, Pavir.2NG523900, Pavir.5KG335700, Pavir.3KG308800, Pavir.6NG079500, Pavir.8NG240000,
Pavir.5NG057300, Pavir.J061300, Pavir.2KG207500, Pavir.8NG076400, Pavir.7NG011300, Pavir.J448300, Pavir.9NG271800, Pavir.7KG237300, Pavir.9KG245000, Pavir.2KG177900, Pavir.1NG092700, Pavir.5NG404800, Pavir.9NG003300, Pavir.2NG095700, Pavir.5NG559100, Pavir.6NG320000, Pavir.7NG004400, Pavir.J253400, Pavir.2NG188800, Pavir.2KG500400, Pavir.5NG279200, Pavir.9NG842400, Pavir.7KG021600, Pavir.9NG428200, Pavir.1NG451800,
Pavir.3NG191100, Pavir.3KG484500, Pavir.1KG063800, Pavir.8KG231600, Pavir.8NG015600, Pavir.9KG041900, Pavir.4NG082600, Pavir.1NG012500, Pavir.2KG230400, Pavir.6KG067600, Pavir.6NG347900, Pavir.2NG296900, Pavir.2KG253600, Pavir.3KG148800, Pavir.2KG013400, Pavir.7KG210300, Pavir.J592300, Pavir.9NG282400, Pavir.6NG026900, Pavir.1NG309700, Pavir.3KG243600, Pavir.2NG189000, Pavir.1KG214600, Pavir.8KG314700, Pavir.2KG124900,
Pavir.J543500, Pavir.5KG023500, Pavir.4KG195000, Pavir.3KG175200, Pavir.J080400, Pavir.6NG054100, Pavir.9NG622000, Pavir.7KG312000, Pavir.6KG192100, Pavir.7NG187400, Pavir.8KG195800, Pavir.6KG038900, Pavir.1KG199400, Pavir.8KG136100, Pavir.1NG437200, Pavir.6NG103400, Pavir.3KG420400, Pavir.1NG078000, Pavir.J133200, Pavir.8NG008800, Pavir.2NG508200, Pavir.2NG358400, Pavir.9NG731500, Pavir.9KG498100, Pavir.1NG405000,
Pavir.3KG228500, Pavir.9NG338800, Pavir.7NG096700, Pavir.5KG408300, Pavir.2NG638400, Pavir.2NG539600, Pavir.3NG061100, Pavir.8KG092300, Pavir.9NG284600, Pavir.2KG186100, Pavir.8NG125100, Pavir.2NG633900, Pavir.1KG073400, Pavir.1NG409000, Pavir.6NG009300, Pavir.2NG201600, Pavir.5KG532700, Pavir.2KG069900, Pavir.5NG039800, Pavir.1KG335400, Pavir.2NG105000, Pavir.7KG395900, Pavir.5NG397400, Pavir.2NG257400, Pavir.5KG028800,
Pavir.5NG185800, Pavir.J156100, Pavir.8NG350300, Pavir.5NG245700, Pavir.4KG166700, Pavir.9KG289900, Pavir.6KG339600, Pavir.9NG118700, Pavir.4NG075000, Pavir.4KG259800, Pavir.1NG136500, Pavir.9NG247300, Pavir.4NG233700, Pavir.1NG438200, Pavir.4NG330900, Pavir.9KG333300, Pavir.7KG101100, Pavir.6NG243100, Pavir.9KG042400, Pavir.J386700, Pavir.3KG163800, Pavir.3NG265700, Pavir.3KG393500, Pavir.7KG072600, Pavir.3KG554000,
Pavir.1NG349500, Pavir.2NG301700, Pavir.9KG106100, Pavir.7KG044400, Pavir.2NG492500, Pavir.5KG362500, Pavir.6NG201600, Pavir.3KG386300, Pavir.3KG477900, Pavir.4NG176200, Pavir.4KG334500, Pavir.7KG104200, Pavir.2NG159100, Pavir.7KG340900, Pavir.2NG246300, Pavir.3KG230700, Pavir.5KG441900, Pavir.3KG484600, Pavir.6KG380100, Pavir.1NG234400, Pavir.2KG283000, Pavir.4NG227700, Pavir.2KG225900, Pavir.7NG051800, Pavir.9KG345700,
Pavir.9KG197700, Pavir.J233600, Pavir.9NG131200, Pavir.6KG393600, Pavir.6KG090300, Pavir.7KG083000, Pavir.1NG092600, Pavir.9NG527000, Pavir.5NG093900, Pavir.4NG026500, Pavir.4NG261500, Pavir.2KG343600, Pavir.9NG106700, Pavir.4NG125500, Pavir.5NG291700, Pavir.7NG377400, Pavir.2KG316300, Pavir.J560700, Pavir.9KG202300, Pavir.8NG342800, Pavir.6KG127700, Pavir.7NG034000, Pavir.6NG150400, Pavir.3NG321000, Pavir.2NG117900,
Pavir.5KG404100, Pavir.7KG272500, Pavir.5KG772400, Pavir.5NG452600, Pavir.1NG354300, Pavir.2NG055800, Pavir.9NG392400, Pavir.J246000, Pavir.7KG247900, Pavir.5NG260000, Pavir.5NG453800, Pavir.2KG408200, Pavir.9NG418400, Pavir.5KG206900, Pavir.8NG191100, Pavir.5NG470500, Pavir.2NG449300, Pavir.4KG272800, Pavir.2NG466100, Pavir.9KG573300, Pavir.3NG204700, Pavir.2KG126100, Pavir.6NG080100, Pavir.7KG037400, Pavir.J747600,
Pavir.7NG004500, Pavir.7NG121800, Pavir.3NG091300, Pavir.J001100, Pavir.J082700, Pavir.8NG138200, Pavir.J214100, Pavir.3KG570200, Pavir.6KG043600, Pavir.9NG721700, Pavir.9NG554000, Pavir.6KG146500, Pavir.2KG227800, Pavir.2KG435600, Pavir.1NG335300, Pavir.2NG388100, Pavir.2KG381700, Pavir.1NG242000, Pavir.8KG013300, Pavir.2KG227200, Pavir.8KG135600, Pavir.5NG375500, Pavir.4KG253800, Pavir.2NG171500, Pavir.8NG234300,
Pavir.J093100, Pavir.4KG336300, Pavir.2KG526300, Pavir.6KG105900, Pavir.6KG274600, Pavir.2NG579200, Pavir.3KG054100, Pavir.2NG059300, Pavir.J075100, Pavir.1NG067600, Pavir.9NG340800, Pavir.1NG051100, Pavir.1NG559700, Pavir.J336800, Pavir.9KG511300, Pavir.4NG038800, Pavir.3KG184800, Pavir.3KG421400, Pavir.3NG023800, Pavir.1KG372500, Pavir.4NG326300, Pavir.5KG665600, Pavir.2NG480100, Pavir.J080300, Pavir.5NG426700,
Pavir.J144800, Pavir.5NG420400, Pavir.9NG312800, Pavir.7KG347900, Pavir.7KG302900, Pavir.1KG269700, Pavir.4NG192900, Pavir.6KG234800, Pavir.4NG192800, Pavir.3KG478200, Pavir.9KG625900, Pavir.2NG106100, Pavir.5KG461300, Pavir.5KG266100, Pavir.8KG032700, Pavir.1NG207300, Pavir.J787600, Pavir.8KG307300, Pavir.4NG025200, Pavir.J307200, Pavir.2KG520800, Pavir.6KG215700, Pavir.4NG081500, Pavir.4KG358600, Pavir.2NG289500,
Pavir.2KG208000, Pavir.7NG256600, Pavir.3NG238500, Pavir.1KG220600, Pavir.8NG333900, Pavir.1NG096700, Pavir.5KG740700, Pavir.8KG019000, Pavir.8KG213900, Pavir.2KG426600, Pavir.1NG505600, Pavir.2KG245000, Pavir.9KG455000, Pavir.3NG140500, Pavir.8KG260000, Pavir.8KG028400, Pavir.4KG312700, Pavir.4KG400800, Pavir.5KG281800, Pavir.7KG006800, Pavir.8NG339100, Pavir.6KG193600, Pavir.8NG053600, Pavir.6KG326200, Pavir.9KG375300,
Pavir.9NG082600, Pavir.J356100, Pavir.5KG773300, Pavir.9NG426700, Pavir.9NG333500, Pavir.4NG311300, Pavir.5KG265600, Pavir.2KG257600, Pavir.3KG559300, Pavir.7KG106700, Pavir.5KG078700, Pavir.J566800, Pavir.8KG019100, Pavir.7NG358700, Pavir.2NG026000, Pavir.1NG088800, Pavir.5NG041000, Pavir.J093200, Pavir.2NG416000, Pavir.9NG318100, Pavir.5NG505600, Pavir.2NG199000, Pavir.7NG219200, Pavir.J082500, Pavir.5NG622200,
Pavir.2NG046300, Pavir.4NG148000, Pavir.3KG555700, Pavir.8NG075500, Pavir.9KG480300, Pavir.1KG271100, Pavir.5KG742900, Pavir.1KG426600, Pavir.9NG208600, Pavir.1KG103100, Pavir.8KG081600, Pavir.7NG433100, Pavir.9NG555300, Pavir.2NG529100, Pavir.1KG256900, Pavir.8KG395000, Pavir.2NG606600, Pavir.2KG066200, Pavir.9KG099900, Pavir.2NG152300, Pavir.9KG387600, Pavir.7NG288100, Pavir.8KG006500, Pavir.2NG185000, Pavir.5KG284900,
Pavir.9KG380800, Pavir.J458800, Pavir.7NG309200, Pavir.5NG258800, Pavir.J250700, Pavir.3NG122300, Pavir.7KG182700, Pavir.4NG113000, Pavir.9NG405600, Pavir.8KG313700, Pavir.5NG051400, Pavir.5NG156500, Pavir.1KG437000, Pavir.4KG129500, Pavir.3KG357400, Pavir.5KG172300, Pavir.2KG206300, Pavir.3NG044700, Pavir.7NG059400, Pavir.3KG065600, Pavir.6KG019700, Pavir.1KG126000, Pavir.5NG585500, Pavir.1NG321200, Pavir.J337700,
Pavir.5NG276000, Pavir.9KG014400, Pavir.1NG225000, Pavir.3KG063300, Pavir.1KG147600, Pavir.2KG350800, Pavir.6NG287000, Pavir.3KG499600, Pavir.5NG153200, Pavir.8KG390500, Pavir.8NG230200, Pavir.1NG080700, Pavir.1KG494300, Pavir.8KG371900, Pavir.1KG419600, Pavir.7NG043800, Pavir.6KG003000, Pavir.9NG751400, Pavir.9NG022500, Pavir.3KG449800, Pavir.5NG487800, Pavir.8NG180300, Pavir.9NG150400, Pavir.2NG325400, Pavir.9KG062800,
Pavir.5NG218500, Pavir.7NG095500
